Organism: Ligilactobacillus ceti DSM 22408. Proteins placed by automatic annotation (unreviewed entries).

Member: fructose-bisphosphatase (EC 3.1.3.11). Genes: fbp (IV53_GL000041, A0A0R2KR10)
  beta-D-fructose 1,6-bisphosphate + H2O = beta-D-fructose 6-phosphate + phosphate [RHEA:11064]
Member: glucose-6-phosphate isomerase (EC 5.3.1.9). Genes: pgi (IV53_GL001099, A0A0R2KUU1)
  alpha-D-glucose 6-phosphate = beta-D-fructose 6-phosphate [RHEA:11816]
Member: triose-phosphate isomerase (EC 5.3.1.1). Genes: tpiA (IV53_GL001068, A0A0R2KG04)
  D-glyceraldehyde 3-phosphate = dihydroxyacetone phosphate [RHEA:18585]
Member: phosphoenolpyruvate carboxykinase (ATP) (EC 4.1.1.49). Genes: IV53_GL001055 (A0A0R2KRC3)
  oxaloacetate + ATP = phosphoenolpyruvate + ADP + CO2 [RHEA:18617]
Member: L-serine ammonia-lyase (EC 4.3.1.17). Genes: IV53_GL000253 (A0A0R2KLM1)
  L-serine = pyruvate + NH4(+) [RHEA:19169]

Pathway: gluconeogenesis (carbohydrate biosynthesis) in Ligilactobacillus ceti DSM 22408.
